Organism: Paucilactobacillus vaccinostercus DSM 20634. Proteins placed by automatic annotation (unreviewed entries).

Sub-pathway: sn-glycerol 3-phosphate from glycerol
Step 1 of 1: glycerol kinase (EC 2.7.1.30). Genes: glpK (FC26_GL001050, A0A0R2A4M6), glpK (FC26_GL002180, A0A0R2AEA1)
  glycerol + ATP = sn-glycerol 3-phosphate + ADP + H(+) [RHEA:21644]

Pathway: glycerol degradation via glycerol kinase pathway (polyol metabolism) in Paucilactobacillus vaccinostercus DSM 20634.
